Gut microbiome atlas model msp_1777: Methane metabolism
Organism: unclassified Lachnospiraceae (metagenomic species pangenome msp_1777)
6 reactions.
The model file names no subsystems; reactions are grouped by the subsystem or pathway that their identifiers have in BiGG, VMH, KEGG or MetaCyc, so a group may be only a fragment of its pathway.

reaction | equation | compartment | EC | gene rule | PMID
Formate:NADP+ oxidoreductase | NADP + Formate -> NADPH + CO2 | cytosol | 1.2.1.43 | - | -
rxn03644 | D-arabino-6-Phospho-hex-3-ulose <-> D-fructose-6-phosphate | cytosol | 5.-.-.- | - | -
ATP:D-fructose-6-phosphate 1-phosphotransferase | ATP + D-fructose-6-phosphate -> ADP + D-fructose-1,6-bisphosphate | cytosol | 2.7.1.11 | - | -
D-Fructose-1,6-bisphosphate D-glyceraldehyde-3-phosphate-lyase | D-fructose-1,6-bisphosphate <-> Glycerone-phosphate + Glyceraldehyde3-phosphate | cytosol | 4.1.2.13 | - | -
Hydrogen:(acceptor) oxidoreductase | Coenzyme F420 + H2 -> Reduced coenzyme F420 | cytosol | 1.12.98.1 | - | -
carbon-monoxide,water:ferredoxin oxidoreductase | H2O + CO + Oxidizedferredoxin <-> CO2 + 3 H+ + Reducedferredoxin | cytosol | 1.2.7.4 | - | -